Organism: Physcomitrium patens
Source: MapMan bin assignment (MapMan store resource 542)

Genes assigned to this bin (4):
pp3c10_11330v3.1 pp3c19_5850v3.1 pp3c1_33460v3.1 pp3c5_19770v3.1

MapMan bin: Carbohydrate metabolism > sucrose metabolism > degradation > sucrose synthase
Identifier: 3.1.4.2
Parent bin: Carbohydrate metabolism > sucrose metabolism > degradation
